Tryptophan metabolism - Serpentinimonas maccroryi
KEGG pathway cbab00380
Organism: Serpentinimonas maccroryi (Prokaryotes > Bacteria > Betaproteobacteria > Serpentinimonas)
Projected from a reference pathway through KEGG orthologs, so not all of it need apply to this organism.
Class: Metabolism > Amino acid metabolism

[Reactions]
- 3-Hydroxyanthranilate => Cinnavalininate. 2 3-Hydroxyanthranilate + 4 Oxygen <=> Cinnavalininate + 2 Superoxide + 2 Hydrogen peroxide + 2 H+ (R02670, EC 1.11.1.21). Catalysed by catalase-peroxidase: SMCB_1747.
- (Indol-3-yl)acetamide => Indole-3-acetate. (Indol-3-yl)acetamide + H2O <=> Indole-3-acetate + Ammonia (R03096, EC 3.5.1.4). Catalysed by amidase: SMCB_0979.
- 2-Oxoadipate => Glutaryl-CoA. 2-Oxoadipate + CoA + NAD+ <=> Glutaryl-CoA + CO2 + NADH + H+ (R01933, EC 1.2.1.-). Catalysed by dihydrolipoyl dehydrogenase: SMCB_1105, SMCB_0980; 2-oxoglutarate dehydrogenase E2 component (dihydrolipoamide succinyltransferase): sucB (SMCB_1106).
- Glutaryl-CoA => Crotonoyl-CoA. Glutaryl-CoA + Electron-transferring flavoprotein <=> Crotonoyl-CoA + Reduced electron-transferring flavoprotein + CO2 (R02488, EC 1.3.8.6). Catalysed by glutaryl-CoA dehydrogenase: gcdH1 (SMCB_0769).
- Crotonoyl-CoA => (S)-3-Hydroxybutanoyl-CoA. (S)-3-Hydroxybutanoyl-CoA <=> Crotonoyl-CoA + H2O (R03026, EC 4.2.1.17). Catalysed by enoyl-CoA hydratase: paaG (SMCB_0207).
- Acetoacetyl-CoA => Acetyl-CoA. 2 Acetyl-CoA <=> CoA + Acetoacetyl-CoA (R00238, EC 2.3.1.16, 2.3.1.9). Catalysed by acetyl-CoA C-acetyltransferase: SMCB_1608, SMCB_1088, SMCB_1763, SMCB_1784, atoB (SMCB_1455), paaJ (SMCB_0809).
